Protein modification > phosphorylation > protein aspartate phosphatase superfamily > FCP phosphatase families > subcluster H/CPL3-4 phosphatase
Setaria viridis, MapMan bin assignment (PLAZA 5.0)

Identifier: 18.4.26.1.6
Parent bin: Protein modification > phosphorylation > protein aspartate phosphatase superfamily > FCP phosphatase families

Genes assigned to this bin (4):
LOC117841379, LOC117849988, LOC117856828, LOC117867088
